Organism: Pseudonocardia autotrophica. Proteins placed by automatic annotation (unreviewed entries).

Sub-pathway: L-kynurenine from L-tryptophan
Step 1 of 2: tryptophan 2,3-dioxygenase (EC 1.13.11.11). Genes: kynA (BG845_06909, A0A1Y2MI60)
  L-tryptophan + O2 = N-formyl-L-kynurenine [RHEA:24536]

Pathway: L-tryptophan degradation via kynurenine pathway (amino-acid degradation) in Pseudonocardia autotrophica.
